# RNA processing > organelle machinery > RNA modification > C-to-U RNA editing > PPR-type RNA editing factor activities > RNA editing factor (MEF12)

Organism: Brassica rapa
Source: MapMan bin assignment (PLAZA 5.0)

Genes assigned to this bin (1):
- BraA03t12791Z

Identifier: 16.11.3.3.4.10
Parent bin: RNA processing > organelle machinery > RNA modification > C-to-U RNA editing > PPR-type RNA editing factor activities
